# Nutrient uptake > phosphorus assimilation > phosphate homeostasis

Organism: Solanum tuberosum
Source: MapMan bin assignment (PLAZA 5.0)

Nutrient uptake > phosphorus assimilation > phosphate homeostasis > E2 ubiquitin-conjugating protein (PHO2) (3):
LOC102591333, PGSC0003DMG400006168, PGSC0003DMG400011476

Nutrient uptake > phosphorus assimilation > phosphate homeostasis > E3 ubiquitin ligase (NLA) (2):
LOC102599628 LOC102594612

Identifier: 25.3.3
Parent bin: Nutrient uptake > phosphorus assimilation
Child terms with annotated genes: Nutrient uptake > phosphorus assimilation > phosphate homeostasis > E2 ubiquitin-conjugating protein (PHO2) (3); Nutrient uptake > phosphorus assimilation > phosphate homeostasis > E3 ubiquitin ligase (NLA) (2)
